# Phytohormone action > signalling peptides > NCRP (non-cysteine-rich-peptide) category > CLE-TDIF-peptide activity > TDIF-precursor polypeptide

Organism: Actinidia chinensis
Source: MapMan bin assignment (PLAZA 5.0)

Genes assigned to this bin (4):
- Actinidia30086
- Actinidia13872
- Actinidia29221
- Actinidia23250

Identifier: 11.10.1.9.1
Parent bin: Phytohormone action > signalling peptides > NCRP (non-cysteine-rich-peptide) category > CLE-TDIF-peptide activity
